MBTPS1: predicted functional interactions
Reactome functional interaction network. Organism: Homo sapiens.

MBTPS1 has a predicted functional interaction (classifier score) with DNAJB9 (0.91).